Glycolysis in Nitratidesulfovibrio vulgaris Hildenborough

Genome GCF_000195755.1 (Thermodesulfobacteriota); 14 of 18 orthologous groups present.

- Glk, Glucokinase (COG0837; EC 2.7.1.2): DVU_RS04890 (WP_014524305.1, 355 aa)
- Pgi, Glucose-6-phosphate isomerase (COG0166; EC 5.3.1.9): DVU_RS15150 (WP_010940480.1, 447 aa)
- PfkA, 6-phosphofructokinase, ATP- or PPi-dependent (COG0205; EC 2.7.1.11;EC 2.7.1.90): DVU_RS09710 (WP_010939339.1, 444 aa)
- RbsK, 6-phosphofructokinase, ribokinase family (COG0524; EC 2.7.1.11): DVU_RS04675 (WP_010938287.1, 308 aa)
- Fba, Fructose bisphosphate aldolase, class II (COG0191; EC 4.1.2.13): DVU_RS10115 (WP_010939420.1, 307 aa)
- FbaB, Fructose bisphosphate aldolase, class IA (COG1830; EC 4.1.2.13): DVU_RS02225 (WP_010937767.1, 266 aa)
- TpiA, Triosephosphate isomerase (COG0149; EC 5.3.1.1): DVU_RS07975 (WP_010938966.1, 251 aa)
- GapA, Glyceraldehyde-3-phosphate dehydrogenase (COG0057; EC 1.2.1.12): DVU_RS02700 (WP_010937869.1, 338 aa), DVU_RS10120 (WP_010939421.1, 333 aa)
- Pgk, 3-phosphoglycerate kinase (COG0126; EC 2.7.2.3): DVU_RS11825 (WP_010939799.1, 393 aa)
- GpmA, Phosphoglycerate mutase, BPG-dependent (COG0588; EC 5.4.2.11): DVU_RS13790 (WP_010940195.1, 250 aa)
- GpmI, Phosphoglycerate mutase, BPG-independent (COG0696; EC 5.4.2.12): DVU_RS07665 (WP_010938910.1, 511 aa)
- ApgM, Phosphoglycerate mutase, BPG-independent, archaeal type (COG3635; EC 5.4.2.12): DVU_RS04210 (WP_014524286.1, 378 aa)
- Eno, Enolase (COG0148; EC 4.2.1.11): DVU_RS01595 (WP_010937629.1, 437 aa)
- PykF, Pyruvate kinase (COG0469; EC 2.7.1.40): DVU_RS11760 (WP_010939784.1, 469 aa)
Not found in this genome: Hxk (COG5026), OxdD (COG2140), Pfk2 (COG4809), Fba1 (COG3588)
